Organism: Paenirhodobacter hankyongi. Proteins placed by automatic annotation (unreviewed entries).

Sub-pathway: UDP-alpha-D-glucuronate from UDP-alpha-D-glucose
Step 1 of 1: UDP-glucose 6-dehydrogenase (EC 1.1.1.22). Genes: DYS74_05265 (A0A421BSN5), DYS74_02960 (A0A421BVP6)
  UDP-alpha-D-glucose + 2 NAD(+) + H2O = UDP-alpha-D-glucuronate + 2 NADH + 3 H(+) [RHEA:23596]

Pathway: UDP-alpha-D-glucuronate biosynthesis (nucleotide-sugar biosynthesis) in Paenirhodobacter hankyongi.
